Retinol metabolism in Alaudala cheleensis

Class: Cofactor metabolism. Proteins placed by automatic annotation (unreviewed entries).

Member: NADP-retinol dehydrogenase (EC 1.1.1.300). Genes: Rdh10 (ALACHE_R02058, A0A7L2C1U5)
  all-trans-retinol + NADP(+) = all-trans-retinal + NADPH + H(+) [RHEA:25033]
